Organism: Algoriphagus hitonicola. Proteins placed by automatic annotation (unreviewed entries).

Sub-pathway: AMP from IMP
Step 1 of 2: adenylosuccinate synthase (EC 6.3.4.4). Genes: purA (SAMN04487988_1154, A0A1I2WXV9)
  IMP + L-aspartate + GTP = N(6)-(1,2-dicarboxyethyl)-AMP + GDP + phosphate + 2 H(+) [RHEA:15753]
Step 2 of 2: adenylosuccinate lyase (EC 4.3.2.2). Genes: SAMN04487988_101318 (A0A1I2NVJ9)
  N(6)-(1,2-dicarboxyethyl)-AMP = fumarate + AMP [RHEA:16853]
  (2S)-2-[5-amino-1-(5-phospho-beta-D-ribosyl)imidazole-4-carboxamido]succinate = 5-amino-1-(5-phospho-beta-D-ribosyl)imidazole-4-carboxamide + fumarate [RHEA:23920]

Pathway: AMP biosynthesis via de novo pathway (purine metabolism) in Algoriphagus hitonicola.
